Photosynthesis > calvin cycle > ribulose-1,5-bisphosphat carboxylase/oxygenase (RuBisCo) activity > RuBisCo assembly > auxiliary co-chaperone (CPN20)
Chenopodium quinoa, MapMan bin assignment (PLAZA 5.0)

Identifier: 1.2.1.2.2
Parent bin: Photosynthesis > calvin cycle > ribulose-1,5-bisphosphat carboxylase/oxygenase (RuBisCo) activity > RuBisCo assembly

Genes assigned to this bin (4):
- LOC110715747 (20 kDa chaperonin, chloroplastic-like)
- LOC110721810 (20 kDa chaperonin, chloroplastic-like)
- LOC110724575 (20 kDa chaperonin, chloroplastic-like)
- AUR62034147
